Organism: Mus musculus (translated from human by orthology)

Regulation collected from pathway and interaction resources:
1. Binding partners, no direction known: Enox1 [HuRI, IntAct; PMID 25416956, 32296183]; Hacl1 [HPRD, HuRI, IntAct, SPIKE; PMID 16189514, 25416956, 32296183, 17145710]; Kctd13 [HPRD, HuRI, IntAct, SPIKE; PMID 16189514, 25416956, 32296183]; Kctd21 [HuRI, IntAct; PMID 32296183]; Nab2 [HuRI, IntAct; PMID 21516116, 25416956, 32296183]; Pnma5 [HuRI, IntAct; PMID 25416956, 32296183]; Saxo1 [HuRI, IntAct; PMID 25416956, 32296183]; Tbrg1 [HINT, HuRI, IntAct; PMID 33961781, 32296183]; Tnfaip1 [HuRI, IntAct; PMID 32296183]; Tnnt1 [HPRD, SPIKE; PMID 16189514]; Tox4 [HuRI, IntAct; PMID 25416956, 32296183]

Target: Zmynd19
Identifier: Q9CQG3
Protein name: Zinc finger MYND domain-containing protein 19